Clusters of the STRING functional association network
Organism: Oryzias latipes
Each line gives the genes, then the name.

LOC105354952, c12h18orf25, fyttd1, minar2, ZBTB5 -> Mixed, incl. Forty-two-three protein, and E3 ubiquitin-protein ligase Arkadia N-terminus
H2LBK9_ORYLA, ttc34, akirin2, hlx, zbtb37, LOC101173041, akirin1, LOC101158157, znf148, LOC101158138, LOC101165930, H2N117_ORYLA, H2N130_ORYLA, ENSORLP00000027600, ENSORLP00000029147, ENSORLP00000030338, LOC101158090, ENSORLP00000033655, ENSORLP00000033724, ENSORLP00000035287, ENSORLP00000035840, CXorf40A, ENSORLP00000036509, LOC105356315, ENSORLP00000038511, LOC101168162, ENSORLP00000040424, LOC101167570, znf385c, LOC101164681, TMEM238 -> Mostly uncharacterized, incl. Akirin, and Transcriptional activation of p53 responsive genes
ttc34, akirin2, hlx, zbtb37, akirin1, LOC101158157, znf148, LOC101158138, H2N130_ORYLA, LOC101158090, ENSORLP00000033655, ENSORLP00000035287, LOC101168162, LOC101167570, znf385c, TMEM238 -> Mixed, incl. Akirin, and Transcriptional activation of p53 responsive genes
zbtb37, LOC101158157, H2N130_ORYLA, ENSORLP00000033655, ENSORLP00000035287, TMEM238 -> Mixed, incl. TMEM238 protein, and WWE domain
akirin2, hlx, znf148, LOC101158138, LOC101168162 -> Akirin, and Negative regulation of T-helper cell differentiation
H2LBK9_ORYLA, LOC101173041, LOC101165930, H2N117_ORYLA, ENSORLP00000027600, ENSORLP00000029147, ENSORLP00000030338, ENSORLP00000033724, ENSORLP00000035840, CXorf40A, ENSORLP00000036509, LOC105356315, ENSORLP00000038511, ENSORLP00000040424, LOC101164681 -> Mostly uncharacterized, incl. The ASCH domain adopts a beta-barrel fold similar to that of the PUA domain. It is thought to function as an RNA-binding domain during coactivation, RNA-processing and possibly during prokaryotic translation regulation PUBMED:16322048., and Positive regulation of nuclear cell cycle DNA replication
H2LBK9_ORYLA, LOC101173041, LOC101165930, H2N117_ORYLA, ENSORLP00000029147, ENSORLP00000030338, CXorf40A, ENSORLP00000038511, ENSORLP00000040424, LOC101164681 -> Mixed, incl. The ASCH domain adopts a beta-barrel fold similar to that of the PUA domain. It is thought to function as an RNA-binding domain during coactivation, RNA-processing and possibly during prokaryotic translation regulation PUBMED:16322048., and Positive regulation of nuclear cell cycle DNA replication
H2LBK9_ORYLA, H2N117_ORYLA, ENSORLP00000029147, ENSORLP00000030338, ENSORLP00000038511 -> Immunoglobulin V-set domain
LOC101166452, LOC101155292, LOC101164463, PI4KA, ica1l, fam126a, bncr, uhrf1, LOC101157638, LOC101161474, LOC101167225, PNMT, efr3b, sh3glb2, H2MI94_ORYLA, tmem150a, LOC101172859, slc38a6, LOC101158688, Ica1, LOC101169212, pcmt1, ttc7b, hsf2bp, LOC101168440, efr3a, LOC101169512, LOC101159686, ENSORLP00000032251, paip2b, LOC101175682, sh3bgrl, UHRF2, pi4k2b, rbm43, LOC101166493, LOC101165814, znf131, LOC101172699, sgsm2, LOC101165584, ENSORLP00000044755, LOC101155856, LOC105356347 -> Mixed, incl. Phosphatidylinositol phosphate biosynthetic process, and UHRF1/2-like
LOC101166452, LOC101155292, LOC101164463, PI4KA, fam126a, bncr, uhrf1, LOC101157638, LOC101161474, LOC101167225, PNMT, efr3b, H2MI94_ORYLA, tmem150a, LOC101172859, slc38a6, LOC101158688, pcmt1, ttc7b, hsf2bp, LOC101168440, efr3a, LOC101169512, ENSORLP00000032251, sh3bgrl, UHRF2, pi4k2b, rbm43, LOC101166493, LOC101165814, znf131, LOC101172699, LOC101165584, ENSORLP00000044755, LOC101155856 -> Mixed, incl. Phosphatidylinositol phosphate biosynthetic process, and UHRF1/2-like
LOC101166452, LOC101155292, LOC101164463, PI4KA, fam126a, LOC101157638, efr3b, H2MI94_ORYLA, tmem150a, ttc7b, efr3a, ENSORLP00000032251, sh3bgrl, pi4k2b, rbm43, LOC101166493, LOC101172699, LOC101165584, ENSORLP00000044755, LOC101155856 -> Mixed, incl. 1-phosphatidylinositol 4-kinase activity, and Frag1/DRAM/Sfk1
LOC101166452, LOC101155292, PI4KA, fam126a, efr3b, tmem150a, ttc7b, efr3a, ENSORLP00000032251, ENSORLP00000044755 -> Mixed, incl. PI4-kinase, N-terminal, and Tetratricopeptide repeat protein 7, N-terminal
PI4KA, fam126a, ttc7b, ENSORLP00000032251, ENSORLP00000044755 -> PI4-kinase, N-terminal, and Hyccin
sh3bgrl, rbm43, LOC101166493, LOC101172699, LOC101165584 -> Mixed, incl. SH3-binding, glutamic acid-rich protein, and Regulation of peptidyl-cysteine S-nitrosylation
bncr, uhrf1, LOC101161474, LOC101167225, PNMT, LOC101172859, slc38a6, LOC101158688, pcmt1, hsf2bp, LOC101168440, LOC101169512, UHRF2, LOC101165814, znf131 -> Mixed, incl. UHRF1/2-like, and 2OGFeDO JBP1/TET, oxygenase domain
uhrf1, LOC101161474, LOC101168440, LOC101169512, LOC101165814 -> 2OGFeDO JBP1/TET, oxygenase domain, and UHRF1/2-like
LOC101167225, PNMT, LOC101158688, pcmt1, hsf2bp -> Mixed, incl. NNMT/PNMT/TEMT family, and ZNRF4 /RNF13/RNF167, PA domain
ica1l, Ica1, LOC101159686, LOC101175682, sgsm2, LOC105356347 -> Islet cell autoantigen 1/Ica1-like, and Small G protein signalling modulator 1/2, PH domain
triap1, LOC101172653, H2LA25_ORYLA, LOC101164398, prelid3a, LOC101174272-2, aig1, slc44a1, LOC101155826, LOC101164954, prrg1, LOC101165878, ttc1, rnf34, syt4, LOC101163344, LOC101162039, Mus81, rffl, LOC101161301 -> Mixed, incl. Slowmo/Ups family, and Regulation of cysteine-type endopeptidase activity involved in execution phase of apoptosis
aig1, slc44a1, LOC101155826, prrg1, ttc1, rnf34, LOC101163344, LOC101162039, rffl, LOC101161301 -> Regulation of cysteine-type endopeptidase activity involved in execution phase of apoptosis, and Choline transporter-like
slc44a1, LOC101155826, prrg1, rffl, LOC101161301 -> Choline transporter-like, and Regulation of cysteine-type endopeptidase activity involved in execution phase of apoptosis
aig1, ttc1, rnf34, LOC101163344, LOC101162039 -> Regulation of oxygen metabolic process, and Protein TESPA1-like
triap1, LOC101172653, H2LA25_ORYLA, LOC101164398, prelid3a, LOC101174272-2, LOC101164954, LOC101165878, syt4, Mus81 -> Slowmo/Ups family, and Solute carrier family 25 member 44
triap1, LOC101164398, prelid3a, LOC101174272-2, LOC101164954 -> Slowmo/Ups family
angptl7, fam117b, LOC101161038, LOC101169561, TRIM55, H2LW44_ORYLA, sgk3, Tsc22d2, ylpm1, lysmd3, LOC101170578, nrbp2, gpr6, znf292, lysmd1, LOC101157449, PDE7B, LOC101173699, LOC101161866, LOC101159127, oxr1, LOC110015849, LOC101156508, foxq1b, Tcfl5, LOC101170895, LOC101174067, LOC101163538, chrm2, LOC101160408, ENSORLP00000033007, lysmd2, LOC101164106, LOC101168595, LOC101161150, TSC22D2, LOC101169578 -> Mixed, incl. LysM domain, and TSC-22 / Dip / Bun
fam117b, LOC101161038, TRIM55, H2LW44_ORYLA, sgk3, Tsc22d2, ylpm1, LOC101170578, nrbp2, gpr6, znf292, PDE7B, LOC101173699, LOC101159127, LOC110015849, LOC101156508, ENSORLP00000033007, LOC101164106, TSC22D2, LOC101169578 -> Mixed, incl. TSC-22 / Dip / Bun, and Tripartite motif-containing protein 54, B-box-type 2 zinc finger
fam117b, LOC101161038, Tsc22d2, LOC101170578, nrbp2, gpr6, ENSORLP00000033007, LOC101164106, TSC22D2, LOC101169578 -> Mixed, incl. TSC-22 / Dip / Bun, and G protein-coupled receptor 3/6/12 orphan
LOC101161038, LOC101170578, nrbp2, LOC101164106, TSC22D2 -> TSC-22 / Dip / Bun, and Negative regulation of macroautophagy
H2LW44_ORYLA, ylpm1, znf292, LOC101173699, LOC110015849 -> Mixed, incl. AAA domain, and Guanine nucleotide exchange factor for Rho/Rac/Cdc42-like GTPases
angptl7, LOC101169561, lysmd3, lysmd1, LOC101157449, LOC101161866, oxr1, foxq1b, Tcfl5, LOC101170895, LOC101174067, LOC101163538, chrm2, LOC101160408, lysmd2, LOC101168595, LOC101161150 -> Mixed, incl. LysM domain, and FAM180 family
LOC101169561, lysmd3, lysmd1, LOC101161866, foxq1b, LOC101170895, LOC101174067, chrm2, LOC101160408, lysmd2, LOC101168595, LOC101161150 -> Mixed, incl. LysM domain, and Protein of unknown function DUF1180
lysmd3, lysmd1, LOC101161866, LOC101160408, lysmd2, LOC101161150 -> LysM and putative peptidoglycan-binding domain-containing protein 1-4, and Protein of unknown function DUF1180
LOC101169561, foxq1b, LOC101170895, LOC101174067, chrm2, LOC101168595 -> Mixed, incl. Regulation of peptidyl-cysteine S-nitrosylation, and Forkhead box protein Q1, forkhead domain
angptl7, LOC101157449, oxr1, Tcfl5, LOC101163538 -> FAM180 family, and LysM domain
LOC101159329, LOC101162196, LOC101172483, rassf2, emd, casc4, amer2, LOC101168233, urb2, FBLN1, LOC101155683, LOC101164239, LOC101172374, LOC101160776, cep95, LOC101155043, nckap5l, H2MTV1_ORYLA, rassf9, rassf4, LOC101159209, LOC101164772, LOC101166636, NXPH4, ENSORLP00000032175, LOC105358196, ENSORLP00000034926, ENSORLP00000035535, ENSORLP00000035803, LOC105357076, TIPARP, nrsn1, ppp1r13b, c1h17orf58, si:ch211-106h4.4, LOC105356216, LOC101155499, NXPH4-2, RASSF10-2, ENSORLP00000045945 -> Mixed, incl. N-terminal RASSF family, and Ras association domain-containing protein 1-6
LOC101159329, rassf2, emd, casc4, amer2, LOC101168233, urb2, FBLN1, LOC101155683, LOC101164239, LOC101172374, LOC101160776, cep95, LOC101155043, nckap5l, H2MTV1_ORYLA, rassf9, rassf4, LOC101159209, LOC101164772, NXPH4, ENSORLP00000032175, LOC105358196, ENSORLP00000034926, ENSORLP00000035535, ENSORLP00000035803, LOC105357076, TIPARP, nrsn1, ppp1r13b, c1h17orf58, LOC101155499, NXPH4-2, RASSF10-2 -> Mixed, incl. N-terminal RASSF family, and Ras association domain-containing protein 1-6
LOC101159329, rassf2, amer2, FBLN1, LOC101155683, LOC101164239, LOC101160776, LOC101155043, rassf9, rassf4, LOC101164772, NXPH4, ENSORLP00000035535, nrsn1, ppp1r13b, NXPH4-2, RASSF10-2 -> Mixed, incl. N-terminal RASSF family, and Ras association domain-containing protein 1-6
LOC101159329, rassf2, amer2, FBLN1, LOC101155683, LOC101164239, LOC101160776, rassf9, rassf4, LOC101164772, ppp1r13b, RASSF10-2 -> N-terminal RASSF family, and Ras association domain-containing protein 1-6
LOC101159329, rassf2, FBLN1, LOC101155683, rassf4, LOC101164772 -> N-terminal RASSF family, and Novel Ras effector 1 C-terminal SARAH (Sav/Rassf/Hpo) domain
LOC101155043, NXPH4, ENSORLP00000035535, nrsn1, NXPH4-2 -> Neurensin, and Neurexophilin
